EMBL GEMs Dehalobacter restrictus DSM 9455 PER K23 DSM 9455: Pentose phosphate pathway
Organism: Dehalobacter restrictus DSM 9455 PER K23 DSM 9455
7 reactions and 6 genes.
The model file names no subsystems; reactions are grouped by the subsystem or pathway that their identifiers have in BiGG, VMH, KEGG or MetaCyc, so a group may be only a fragment of its pathway.

reaction | equation | compartment | EC | gene rule | PMID
RPI: Ribose-5-phosphate isomerase | Alpha-D-Ribose 5-phosphate <=> D-Ribulose 5-phosphate | cytosol | 5.3.1.6 | WP_015044923.1 | -
RPE: Ribulose 5-phosphate 3-epimerase | D-Ribulose 5-phosphate <=> D-Xylulose 5-phosphate | cytosol | 5.1.3.1 | WP_019226420.1 | -
TKT1: Transketolase | Alpha-D-Ribose 5-phosphate + D-Xylulose 5-phosphate <=> Glyceraldehyde 3-phosphate + Sedoheptulose 7-phosphate | cytosol | 2.2.1.1 | WP_019224969.1 and WP_019224970.1 | -
TALA: Transaldolase | Glyceraldehyde 3-phosphate + Sedoheptulose 7-phosphate <=> D-Erythrose 4-phosphate + D-Fructose 6-phosphate | cytosol | 2.2.1.2 | WP_019225006.1 | -
FBA3: Sedoheptulose 1,7-bisphosphate D-glyceraldehyde-3-phosphate-lyase | Sedoheptulose 1,7-bisphosphate <=> Dihydroxyacetone phosphate + D-Erythrose 4-phosphate | cytosol | 4.1.2.13 | - | -
TKT2: Transketolase | D-Erythrose 4-phosphate + D-Xylulose 5-phosphate <=> D-Fructose 6-phosphate + Glyceraldehyde 3-phosphate | cytosol | 2.2.1.1 | WP_019224969.1 and WP_019224970.1 | -
PFK_3: Phosphofructokinase (s7p) | ATP + Sedoheptulose 7-phosphate => ADP + H+ + Sedoheptulose 1,7-bisphosphate | cytosol | 2.7.1.11 | WP_019225981.1 | -

Genes: WP_019225981.1, WP_019226420.1, WP_015044923.1, WP_019225006.1, WP_019224969.1, WP_019224970.1